A KEGG organism pathway
Organism: Candidatus Rhabdochlamydia porcellionis (Prokaryotes > Bacteria > Chlamydiota > Rhabdochlamydia)
Derived from the reference map by orthology, which does not show that the pathway is active here.

## Reaction sequence 1
(1) UDP-glucose => UDP-glucuronate. UDP-glucose + H2O + 2 NAD+ <=> UDP-glucuronate + 2 NADH + 2 H+ (R00286, EC 1.1.1.22). Catalysed by UDPglucose 6-dehydrogenase: RHAB15C_0000629.
(2) UDP-glucuronate <=> UDP-D-galacturonate (R01385, EC 5.1.3.6). Catalysed by UDP-glucuronate 4-epimerase: RHAB15C_0001241.

## Reaction sequence 2 (genes listed for only part of it)
(1) D-Fructose 6-phosphate => D-Glucosamine 6-phosphate. L-Glutamine + D-Fructose 6-phosphate <=> L-Glutamate + D-Glucosamine 6-phosphate (R00768, EC 2.6.1.16). Catalysed by glutamine---fructose-6-phosphate transaminase (isomerizing): RHAB15C_0000714.
(2) D-Glucosamine 6-phosphate <=> alpha-D-Glucosamine 1-phosphate. Reaction R02060. No gene is listed for this step.
(3) alpha-D-Glucosamine 1-phosphate => N-Acetyl-alpha-D-glucosamine 1-phosphate. Acetyl-CoA + alpha-D-Glucosamine 1-phosphate <=> CoA + N-Acetyl-alpha-D-glucosamine 1-phosphate (R05332, EC 2.3.1.157). Catalysed by glucosamine-1-phosphate N-acetyltransferase: RHAB15C_0001342.
(4) N-Acetyl-alpha-D-glucosamine 1-phosphate => UDP-N-acetyl-alpha-D-glucosamine. UTP + N-Acetyl-alpha-D-glucosamine 1-phosphate <=> Diphosphate + UDP-N-acetyl-alpha-D-glucosamine (R00416, EC 2.7.7.23). Catalysed by UDP-N-acetylglucosamine/UDP-N-acetylgalactosamine diphosphorylase: RHAB15C_0001247.
(5) UDP-N-acetyl-alpha-D-glucosamine => UDP-N-acetyl-3-(1-carboxyvinyl)-D-glucosamine. Phosphoenolpyruvate + UDP-N-acetyl-alpha-D-glucosamine <=> UDP-N-acetyl-3-(1-carboxyvinyl)-D-glucosamine + Orthophosphate (R00660, EC 2.5.1.7). Catalysed by UDP-N-acetylglucosamine 1-carboxyvinyltransferase: RHAB15C_0000136.
(6) UDP-N-acetyl-3-(1-carboxyvinyl)-D-glucosamine => UDP-N-acetylmuramate. UDP-N-acetylmuramate + NAD+ <=> UDP-N-acetyl-3-(1-carboxyvinyl)-D-glucosamine + NADH + H+ (R03191, EC 1.3.1.98). Catalysed by UDP-N-acetylmuramate dehydrogenase: RHAB15C_0000516. Alternatively: UDP-N-acetylmuramate + NADP+ <=> UDP-N-acetyl-3-(1-carboxyvinyl)-D-glucosamine + NADPH + H+ (R03192, EC 1.3.1.98). Catalysed by UDP-N-acetylmuramate dehydrogenase: RHAB15C_0000516.

## Reaction sequence 3 (genes listed for only part of it)
(1) alpha-D-Glucose => alpha-D-Glucose 6-phosphate. ATP + alpha-D-Glucose <=> ADP + alpha-D-Glucose 6-phosphate (R01786, EC 2.7.1.2). Catalysed by glucokinase: RHAB15C_0001338.
(2) alpha-D-Glucose 6-phosphate <=> D-Glucose 1-phosphate. D-Glucose 1-phosphate <=> alpha-D-Glucose 6-phosphate (R00959, EC 5.4.2.2). Catalysed by phosphoglucomutase: RHAB15C_0000361.
(3) D-Glucose 1-phosphate <=> UDP-glucose. Reaction R00289. No gene is listed for this step.

## Reaction sequence 4 (genes listed for only part of it)
(1) D-Fructose 6-phosphate <=> D-Mannose 6-phosphate. D-Mannose 6-phosphate <=> D-Fructose 6-phosphate (R00772, EC 5.3.1.8). Catalysed by mannose-1-phosphate guanylyltransferase / mannose-6-phosphate isomerase: RHAB15C_0001306.
(2) D-Mannose 6-phosphate <=> D-Mannose 1-phosphate. Reaction R01818. No gene is listed for this step.
(3) D-Mannose 1-phosphate <=> GDP-mannose. GTP + D-Mannose 1-phosphate <=> Diphosphate + GDP-mannose (R00885, EC 2.7.7.13). Catalysed by mannose-1-phosphate guanylyltransferase / mannose-6-phosphate isomerase: RHAB15C_0001306.

## Further reactions
N-Acetyl-alpha-D-galactosamine 1-phosphate <=> UDP-N-acetyl-D-galactosamine. UTP + N-Acetyl-alpha-D-galactosamine 1-phosphate <=> Diphosphate + UDP-N-acetyl-D-galactosamine (R10183, EC 2.7.7.83). Catalysed by UDP-N-acetylglucosamine/UDP-N-acetylgalactosamine diphosphorylase: RHAB15C_0001247.
UDP-glucuronate => UDP-D-xylose. UDP-glucuronate <=> UDP-D-xylose + CO2 (R01384, EC 4.1.1.35). Catalysed by UDP-glucuronate decarboxylase: RHAB15C_0001240.
alpha-D-Glucose 6-phosphate <=> beta-D-Fructose 6-phosphate (R02740, EC 5.3.1.9). Catalysed by glucose-6-phosphate isomerase: RHAB15C_0000661.
alpha-D-Glucose 6-phosphate <=> D-Fructose 6-phosphate (R13199, EC 5.3.1.9). Catalysed by glucose-6-phosphate isomerase: RHAB15C_0000661.
D-Glucose 1-phosphate <=> ADP-glucose. ATP + D-Glucose 1-phosphate <=> Diphosphate + ADP-glucose (R00948, EC 2.7.7.27). Catalysed by glucose-1-phosphate adenylyltransferase: RHAB15C_0001262.
D-Glucose 1-phosphate => dTDP-glucose. dTTP + D-Glucose 1-phosphate <=> Diphosphate + dTDP-glucose (R02328, EC 2.7.7.24). Catalysed by glucose-1-phosphate thymidylyltransferase: RHAB15C_0000921.

## Compounds on the reference map, across all species
UDP-glucose; D-Glucose; UDP-N-acetyl-alpha-D-glucosamine; UDP-alpha-D-galactose; D-Fructose 6-phosphate; D-Fructose; GDP-mannose; D-Glucose 1-phosphate; N-Acetyl-D-glucosamine; D-Mannose; UDP-glucuronate; D-Xylose; UDP-D-xylose; D-Glucuronate; UDP-N-acetyl-D-galactosamine; D-Arabinose; L-Arabinose; alpha-D-Glucose; D-Mannose 6-phosphate; GDP-L-fucose; D-Glucosamine; D-Galacturonate; D-Glucosamine 6-phosphate; N-Acetyl-D-glucosamine 6-phosphate; GDP-glucose; alpha-D-Galactose 1-phosphate; Chitin; ADP-glucose; CDP-glucose; UDP-D-galacturonate; D-Mannose 1-phosphate; N-Acetyl-D-mannosamine; alpha-D-Glucose 6-phosphate; Pectin; Chitosan; dTDP-glucose; UDP-L-arabinose; GDP-D-mannuronate; alpha-D-Galactose; L-Fucose; UDP-N-acetylmuramate; N-Acetyl-D-galactosamine; UDP-N-acetyl-D-mannosamine; UDP-apiose; Chitobiose; D-Galactosamine; GDP-L-galactose; 1,4-beta-D-Xylan; Arabinan; N-Acetylmuramate; L-Fucose 1-phosphate; UDP-alpha-D-galactofuranose; alpha-D-Xylose 1-phosphate; beta-L-Arabinose 1-phosphate; 1-Phospho-alpha-D-galacturonate; N-Acetyl-D-mannosamine 6-phosphate; N-Acetyl-alpha-D-glucosamine 1-phosphate; UDP-N-acetyl-3-(1-carboxyvinyl)-D-glucosamine; D-Glucuronate 1-phosphate; D-Glucosaminide; alpha-D-Glucosamine 1-phosphate; N-Acetyl-D-galactosamine 6-phosphate; D-Galactosamine 6-phosphate; UDP-6-sulfoquinovose; GDP-L-gulose; alpha-D-Arabinopyranose 1-phosphate; N-Acetylmuramic acid 6-phosphate; GDP-D-arabinopyranose; N-Acetyl-alpha-D-galactosamine 1-phosphate; UDP-L-arabinofuranose; 1,6-Anhydro-N-acetyl-beta-muramate; N-Acetylmuramic acid alpha-1-phosphate; alpha-D-Galactosamine 1-phosphate

The pathway described above: Amino sugar and nucleotide sugar metabolism - Candidatus Rhabdochlamydia porcellionis
KEGG pathway rpor00520
Class: Metabolism > Glycan biosynthesis and metabolism

## Modules complete in this genome
UDP-GlcA/GalA biosynthesis, UDP-Glc => UDP-GlcA => UDP-GalA (M00999)

## Related pathways
Glycolysis / Gluconeogenesis; Pentose and glucuronate interconversions; Fructose and mannose metabolism; Galactose metabolism; Ascorbate and aldarate metabolism; Starch and sucrose metabolism; Streptomycin biosynthesis; Polyketide sugar unit biosynthesis; Acarbose and validamycin biosynthesis; Lipopolysaccharide biosynthesis; Biosynthesis of various nucleotide sugars; Peptidoglycan biosynthesis
